IMP biosynthesis via salvage pathway in Eubacterium oxidoreducens

Class: Purine metabolism. Proteins placed by automatic annotation (unreviewed entries).

Sub-pathway: IMP from hypoxanthine
Step 1 of 1: hypoxanthine phosphoribosyltransferase (EC 2.4.2.8). Genes: SAMN02910417_01855 (A0A1G6BWY2)
  GMP + diphosphate = guanine + 5-phospho-alpha-D-ribose 1-diphosphate [RHEA:25424]
  IMP + diphosphate = hypoxanthine + 5-phospho-alpha-D-ribose 1-diphosphate [RHEA:17973]
